Protein processing in endoplasmic reticulum - Anomalospiza imberbis (cuckoo-finch)
KEGG pathway aib04141
Organism: Anomalospiza imberbis (cuckoo-finch) (Eukaryotes > Animals > Birds > Passeriformes)
Derived from the reference map by orthology, which does not show that the pathway is active here.
Only part of this genome's gene assignments is listed here.
Class: Genetic Information Processing > Folding, sorting and degradation

Interactions and regulation (reference wiring, genes placed by orthology):
- Key: -> activation, -| inhibition, => induced expression, =| repressed expression, --- binding, -+- dissociation, ..> indirect effect, -/- lost interaction, ... state change.
- SEC13/SEC31A/SEC31B --- SEC23B group (SEC23B, SEC23A, SEC24B, SEC24D, SEC24C, SEC24A); SAR1A/SAR1B
- ERO1A -> P4HB group (P4HB, PDIA4, PDIA6, ERP29, TXNDC5)
- SVIP -| UBXN4/NSFL1C
- SVIP --- VCP/137464251 [VCP]
- UBXN4/NSFL1C --- VCP/137464251 [VCP]
- EIF2AK3 phosphorylates EIF2S1
- EIF2AK3 -> NFE2L2
- EIF2S1 -> ATF4
- WFS1 -| ATF6
- ERN2/ERN1 -> TRAF2; XBP1
- TRAF2 -> MAP3K5
- MAP3K5 -> MAP2K7/137465805 [MAP2K7]
- MAP2K7/137465805 [MAP2K7] -> MAPK10/MAPK8/MAPK9
- BCL2 -| BAK1
- BAK1 -> CAPN1/CAPN11/137474482 [CAPN2]

Genes:
- OST4 (137471966): dolichyl-diphosphooligosaccharide---protein glycosyltransferase subunit 4 [K00730]
- MOGS (137473256): mannosyl-oligosaccharide glucosidase [K01228; EC 3.2.1.106]
- MAN1C1 (137462482): mannosyl-oligosaccharide alpha-1,2-mannosidase [K01230; EC 3.2.1.113]
- MAN1A2 (137469285): mannosyl-oligosaccharide alpha-1,2-mannosidase [K01230; EC 3.2.1.113]
- MAN1A1 (137470734): mannosyl-oligosaccharide alpha-1,2-mannosidase [K01230; EC 3.2.1.113]
- CAPN1 (137467125): calpain-1 [K01367; EC 3.4.22.52]
- CAPN11 (137471283): calpain-1 [K01367; EC 3.4.22.52]
- BCL2 (137478259): apoptosis regulator Bcl-2 [K02161]
- SKP1 (137483018): S-phase kinase-associated protein 1 [K03094]
- TRAF2 (137486393): TNF receptor-associated factor 2 [K03173; EC 2.3.2.27]
- EIF2S1 (137475644): translation initiation factor 2 subunit 1 [K03237]
- CUL1 (137481380): cullin 1 [K03347]
- 137474482: calpain-2 [K03853; EC 3.4.22.53]
- RBX1 (137474628): E3 ubiquitin-protein ligase RBX1 [K03868; EC 2.3.2.32]
- ATF4 (137474603): cyclic AMP-dependent transcription factor ATF-4 [K04374]
- MAP3K5 (137470953): mitogen-activated protein kinase kinase kinase 5 [K04426; EC 2.7.11.25]
- MAP2K7 (137465669): mitogen-activated protein kinase kinase 7 [K04431; EC 2.7.12.2]
- 137465805: mitogen-activated protein kinase kinase 7 [K04431; EC 2.7.12.2]
- MAPK10 (137472527): mitogen-activated protein kinase 8/9/10 (c-Jun N-terminal kinase) [K04440; EC 2.7.11.24]
- MAPK8 (137478050): mitogen-activated protein kinase 8/9/10 (c-Jun N-terminal kinase) [K04440; EC 2.7.11.24]
- MAPK9 (137483061): mitogen-activated protein kinase 8/9/10 (c-Jun N-terminal kinase) [K04440; EC 2.7.11.24]
- UBQLN4 (137463728): ubiquilin [K04523]
- UBQLN1 (137464945): ubiquilin [K04523]
- NFE2L2 (137477197): nuclear factor erythroid 2-related factor 2 [K05638]
- UBE2D3 (137472421): ubiquitin-conjugating enzyme E2 D [K06689; EC 2.3.2.23]
- UBE2D1 (137477824): ubiquitin-conjugating enzyme E2 D [K06689; EC 2.3.2.23]
- UBE2D2 (137482914): ubiquitin-conjugating enzyme E2 D [K06689; EC 2.3.2.23]
- STT3A (137462173): dolichyl-diphosphooligosaccharide---protein glycosyltransferase [K07151; EC 2.4.99.18]
- STT3B (137483203): dolichyl-diphosphooligosaccharide---protein glycosyltransferase [K07151; EC 2.4.99.18]
- SEC61G (137481092): protein transport protein SEC61 subunit gamma and related proteins [K07342]
- MBTPS2 (137468312): S2P endopeptidase [K07765; EC 3.4.24.85]
- SAR1A (137477749): GTP-binding protein SAR1 [K07953; EC 3.6.5.-]
- SAR1B (137483015): GTP-binding protein SAR1 [K07953; EC 3.6.5.-]
- PDIA3 (137481606): protein disulfide-isomerase A3 [K08056; EC 5.3.4.1]
- CALR (137467348): calreticulin [K08057]
- MBTPS1 (137481221): membrane-bound transcription factor site-1 protease [K08653; EC 3.4.21.112]
- ERN2 (137483903): serine/threonine-protein kinase/endoribonuclease IRE1 [K08852; EC 2.7.11.1, 3.1.26.-]
- ERN1 (137485278): serine/threonine-protein kinase/endoribonuclease IRE1 [K08852; EC 2.7.11.1, 3.1.26.-]
- EIF2AK3 (137473196): eukaryotic translation initiation factor 2-alpha kinase 3 [K08860; EC 2.7.11.1]
- XBP1 (137484672): X box-binding protein 1 [K09027]
- ATF6 (137479022): cyclic AMP-dependent transcription factor ATF-6 alpha [K09054]
- SEC61B (137476176): protein transport protein SEC61 subunit beta [K09481]
- HSP90B1 (137474432): heat shock protein 90kDa beta [K09487]
- HSPA5 (137486020): endoplasmic reticulum chaperone BiP [K09490; EC 5.6.1.10]
- 137463549: DnaJ homolog subfamily A member 1 [K09502]
- DNAJA1 (137464913): DnaJ homolog subfamily A member 1 [K09502]
- DNAJA2 (137481118): DnaJ homolog subfamily A member 2 [K09503]
- DNAJB2 (137477039): DnaJ homolog subfamily B member 2 [K09508]
- DNAJB11 (137480169): DnaJ homolog subfamily B member 11 [K09517]
- DNAJC3 (137469588): DnaJ homolog subfamily C member 3 [K09523]
- DNAJC5G (137470068): DnaJ homolog subfamily C member 5 [K09525]
- DNAJC5B (137472507): DnaJ homolog subfamily C member 5 [K09525]
- DNAJC5 (137484188): DnaJ homolog subfamily C member 5 [K09525]
- DNAJC10 (137477231): DnaJ homolog subfamily C member 10 [K09530; EC 1.8.4.-]
- SEC63 (137470634): translocation protein SEC63 [K09540]
- CRYAB (137462117): crystallin, alpha B [K09542]
- BAG1 (137476894): BCL2-associated athanogene 1 [K09555]
- BAG2 (137470408): BCL2-associated athanogene 2 [K09556]
- STUB1 (137483454): STIP1 homology and U-box containing protein 1 [K09561; EC 2.3.2.27]
- P4HB (137485360): protein disulfide-isomerase A1 [K09580; EC 5.3.4.1]
- PDIA4 (137481390): protein disulfide-isomerase A4 [K09582; EC 5.3.4.1]
- PDIA6 (137470295): protein disulfide-isomerase A6 [K09584; EC 5.3.4.1]
- ERP29 (137484601): endoplasmic reticulum protein 29 [K09586]
- LMAN2 (137483221): lectin, mannose-binding 2 [K10082]
- EDEM1 (137480894): ER degradation enhancer, mannosidase alpha-like 1 [K10084]
- EDEM2 (137483980): ER degradation enhancer, mannosidase alpha-like 2 [K10085]
- EDEM3 (137479197): ER degradation enhancer, mannosidase alpha-like 3 [K10086]
- FBXO2 (137461837): F-box protein 2 [K10099]
- 137461836: F-box protein 6 [K10100]
- UBE2G1 (137485626): ubiquitin-conjugating enzyme E2 G1 [K10575; EC 2.3.2.23]
- UBE4B (137461790): ubiquitin conjugation factor E4 B [K10597; EC 2.3.2.27]
- SYVN1 (137467127): E3 ubiquitin-protein ligase synoviolin [K10601; EC 2.3.2.27]
- AMFR (137481237): E3 ubiquitin-protein ligase AMFR [K10636; EC 2.3.2.36]
- RAD23B (137465523): UV excision repair protein RAD23 [K10839]
- RAD23A (137467355): UV excision repair protein RAD23 [K10839]
- ERO1A (137475095): ERO1-like protein alpha [K10950; EC 1.8.4.-]
- SEC61A2 (137473638): protein transport protein SEC61 subunit alpha [K10956]
- SEC61A1 (137480694): protein transport protein SEC61 subunit alpha [K10956]
- UGGT2 (137469587): UDP-glucose:glycoprotein glucosyltransferase [K11718; EC 2.4.1.-]
- UGGT1 (137480230): UDP-glucose:glycoprotein glucosyltransferase [K11718; EC 2.4.1.-]
- ATXN3 (137475368): ataxin-3 [K11863; EC 3.4.22.-]
- SEC62 (137479756): translocation protein SEC62 [K12275]
- RPN1 (137480679): dolichyl-diphosphooligosaccharide---protein glycosyltransferase subunit 1 (ribophorin I) [K12666]
- RPN2 (137484020): dolichyl-diphosphooligosaccharide---protein glycosyltransferase subunit 2 (ribophorin II) [K12667]
- DAD1 (137486655): dolichyl-diphosphooligosaccharide---protein glycosyltransferase subunit DAD1/OST2 [K12668]
- DDOST (137487175): dolichyl-diphosphooligosaccharide---protein glycosyltransferase subunit DDOST/WBP1 [K12670]
- SSR1 (137478888): translocon-associated protein subunit alpha [K13249]
- 137464251: transitional endoplasmic reticulum ATPase [K13525]
- VCP (137464874): transitional endoplasmic reticulum ATPase [K13525]
- YOD1 (137462777): ubiquitin thioesterase OTU1 [K13719; EC 3.1.2.-]
- TXNDC5 (137478959): thioredoxin domain-containing protein 5 [K13984; EC 5.3.4.1]
- 137484918: Derlin-2/3 [K13989]
- DERL2 (137485665): Derlin-2/3 [K13989]
- RRBP1 (137471921): ribosome-binding protein 1 [K14000]
- SEC13 (137480902): protein transport protein SEC13 [K14004]
- SEC31A (137472520): protein transport protein SEC31 [K14005]
- SEC31B (137478019): protein transport protein SEC31 [K14005]
- SEC23B (137471914): protein transport protein SEC23 [K14006]
- SEC23A (137475513): protein transport protein SEC23 [K14006]
- SEC24B (137472368): protein transport protein SEC24 [K14007]
- SEC24D (137472679): protein transport protein SEC24 [K14007]
- SEC24C (137478497): protein transport protein SEC24 [K14007]
- SEC24A (137483008): protein transport protein SEC24 [K14007]
- ERLEC1 (137471703): endoplasmic reticulum lectin 1 [K14008]
- TRAM1 (137472147): translocating chain-associated membrane protein 1 [K14010]
- NSFL1C (137484162): UBX domain-containing protein 1 [K14012]
- SVIP (137476127): small VCP/p97-interacting protein [K14014]
- UFD1 (137484736): ubiquitin fusion degradation protein 1 [K14016]
- PLAA (137465022): phospholipase A-2-activating protein [K14018]
- WFS1 (137473008): wolfamin [K14020]
- BAK1 (137462547): Bcl-2 homologous antagonist/killer [K14021]
- SELENOS (137481721): selenoprotein S [K14025]
- SEL1L (137475414): SEL1 protein [K14026]
- HERPUD1 (137481336): homocysteine-responsive endoplasmic reticulum-resident ubiquitin-like domain member 1 protein [K14027]
- TUSC3 (137472099): dolichyl-diphosphooligosaccharide---protein glycosyltransferase subunit MAGT1/TUSC3 [K19478]
- MAGT1 (137482699): dolichyl-diphosphooligosaccharide---protein glycosyltransferase subunit MAGT1/TUSC3 [K19478]
- MAN1B1 (137486406): endoplasmic reticulum Man9GlcNAc2 1,2-alpha-mannosidase [K23741; EC 3.2.1.209]
- UBXN4 (137476836): UBX domain-containing protein 1/4 [K24348]
- OSTC (137472375): oligosaccharyltransferase complex subunit OSTC [K26501]
